# Pentose phosphate pathway - Vitis vinifera (wine grape)
KEGG pathway vvi00030
Organism: Vitis vinifera (wine grape) (Eukaryotes > Plants > Eudicots > Grape family)
Genes are placed on KEGG's reference pathway by orthology. The organism may not use every step.
Class: Metabolism > Carbohydrate metabolism

The pentose phosphate pathway is a process of glucose turnover that produces NADPH as reducing equivalents and pentoses as essential parts of nucleotides. There are two different phases in the pathway. One is irreversible oxidative phase in which glucose-6P is converted to ribulose-5P by oxidative decarboxylation, and NADPH is generated. The other is reversible non-oxidative phase in which phosphorylated sugars are interconverted to generate xylulose-5P, ribulose-5P, and ribose-5P. Phosphoribosyl pyrophosphate (PRPP) formed from ribose-5P is an activated compound used in the biosynthesis of histidine and purine/pyrimidine nucleotides. This pathway map also shows the Entner-Doudoroff pathway where 6-P-gluconate is dehydrated and then cleaved into pyruvate and glyceraldehyde-3P.

## Pentose phosphate pathway (Pentose phosphate cycle) (module M00004, complete in this genome)
1) beta-D-Glucose 6-phosphate => D-Glucono-1,5-lactone 6-phosphate. beta-D-Glucose 6-phosphate + NADP+ <=> D-Glucono-1,5-lactone 6-phosphate + NADPH + H+ (R02736, EC 1.1.1.363, 1.1.1.49). Catalysed by glucose-6-phosphate 1-dehydrogenase: 100254253, 100254628, 100264918, 100266583, 100267681. Alternatively: beta-D-Glucose 6-phosphate + NAD+ <=> D-Glucono-1,5-lactone 6-phosphate + NADH + H+ (R10907, EC 1.1.1.363). Catalysed by glucose-6-phosphate 1-dehydrogenase: 100254253, 100254628, 100264918, 100266583, 100267681.
2) D-Glucono-1,5-lactone 6-phosphate => 6-Phospho-D-gluconate. D-Glucono-1,5-lactone 6-phosphate + H2O <=> 6-Phospho-D-gluconate (R02035, EC 3.1.1.31). Catalysed by 6-phosphogluconolactonase: 100245849, 100248620.
3) 6-Phospho-D-gluconate => D-Ribulose 5-phosphate. 6-Phospho-D-gluconate + NADP+ <=> D-Ribulose 5-phosphate + CO2 + NADPH + H+ (R01528, EC 1.1.1.44). Catalysed by 6-phosphogluconate dehydrogenase: 100241717, 100246134. Alternatively: 6-Phospho-D-gluconate + NAD+ <=> D-Ribulose 5-phosphate + CO2 + NADH + H+ (R10221, EC 1.1.1.343). Catalysed by 6-phosphogluconate dehydrogenase: 100241717, 100246134.
4) D-Ribulose 5-phosphate <=> D-Xylulose 5-phosphate (R01529, EC 5.1.3.1). Catalysed by ribulose-phosphate 3-epimerase: 100242409, 100267206.
5) From the product of step 3: D-Ribulose 5-phosphate <=> D-Ribose 5-phosphate. D-Ribose 5-phosphate <=> D-Ribulose 5-phosphate (R01056, EC 5.3.1.6). Catalysed by ribose 5-phosphate isomerase A: 100240835, 100247460, 100257096, 100264080.
6) D-Ribose 5-phosphate + D-Xylulose 5-phosphate <=> Sedoheptulose 7-phosphate + D-Glyceraldehyde 3-phosphate. Sedoheptulose 7-phosphate + D-Glyceraldehyde 3-phosphate <=> D-Ribose 5-phosphate + D-Xylulose 5-phosphate (R01641, EC 2.2.1.1). Catalysed by transketolase: 100248004, 100262551.
7) Sedoheptulose 7-phosphate + D-Glyceraldehyde 3-phosphate <=> D-Erythrose 4-phosphate + D-Fructose 6-phosphate (R08575, EC 2.2.1.2). Catalysed by transaldolase: 100247241, 100257422.
8) D-Erythrose 4-phosphate + D-Xylulose 5-phosphate <=> D-Fructose 6-phosphate + D-Glyceraldehyde 3-phosphate. D-Fructose 6-phosphate + D-Glyceraldehyde 3-phosphate <=> D-Erythrose 4-phosphate + D-Xylulose 5-phosphate (R01067, EC 2.2.1.1). Catalysed by transketolase: 100248004, 100262551.
9) D-Fructose 6-phosphate <=> alpha-D-Glucose 6-phosphate. alpha-D-Glucose 6-phosphate <=> D-Fructose 6-phosphate (R13199, EC 5.3.1.9). Catalysed by glucose-6-phosphate isomerase: 100252335, 100262681.
10) alpha-D-Glucose 6-phosphate <=> beta-D-Glucose 6-phosphate (R02739, EC 5.3.1.9). Catalysed by glucose-6-phosphate isomerase: 100252335, 100262681.

## Further reactions
D-Fructose 6-phosphate => D-Fructose 1,6-bisphosphate. ATP + D-Fructose 6-phosphate <=> ADP + D-Fructose 1,6-bisphosphate (R00756, EC 2.7.1.11). Catalysed by 6-phosphofructokinase 1: 100242301, 100242517, 100243946, 100245746, 100251605, 100853702.
D-Fructose 1,6-bisphosphate <=> D-Glyceraldehyde 3-phosphate. D-Fructose 1,6-bisphosphate <=> Glycerone phosphate + D-Glyceraldehyde 3-phosphate (R01068, EC 4.1.2.13). Catalysed by fructose-bisphosphate aldolase, class I: 100245998, 100262354, 100265177, 100267988, 100852851.
D-Ribose 5-phosphate <=> 5-Phospho-alpha-D-ribose 1-diphosphate. ATP + D-Ribose 5-phosphate <=> AMP + 5-Phospho-alpha-D-ribose 1-diphosphate (R01049, EC 2.7.6.1). Catalysed by ribose-phosphate pyrophosphokinase: 100244506, 100260851.
D-Glyceraldehyde 3-phosphate => 3-Phospho-D-glycerate. D-Glyceraldehyde 3-phosphate + NADP+ + H2O <=> 3-Phospho-D-glycerate + NADPH + H+ (R01058, EC 1.2.1.9). Catalysed by glyceraldehyde-3-phosphate dehydrogenase (NADP+): 100249114, 100260378.
D-Fructose 6-phosphate <=> D-Fructose 1,6-bisphosphate. Diphosphate + D-Fructose 6-phosphate <=> Orthophosphate + D-Fructose 1,6-bisphosphate (R00764, EC 2.7.1.90). Catalysed by diphosphate-dependent phosphofructokinase: 100244809, 100249662, 100256839.
D-Fructose 1,6-bisphosphate => D-Fructose 6-phosphate. D-Fructose 1,6-bisphosphate + H2O <=> D-Fructose 6-phosphate + Orthophosphate (R00762, EC 3.1.3.11). Catalysed by fructose-1,6-bisphosphatase I: 100240924, 100264087.
alpha-D-Glucose 6-phosphate <=> beta-D-Fructose 6-phosphate (R02740, EC 5.3.1.9). Catalysed by glucose-6-phosphate isomerase: 100252335, 100262681.
D-Gluconic acid => 6-Phospho-D-gluconate. ATP + D-Gluconic acid <=> ADP + 6-Phospho-D-gluconate (R01737, EC 2.7.1.12). Catalysed by gluconokinase: 100264923.
D-Ribose <=> D-Ribose 5-phosphate. ATP + D-Ribose <=> ADP + D-Ribose 5-phosphate (R01051, EC 2.7.1.15). Catalysed by ribokinase: 100265800.
alpha-D-Ribose 1-phosphate <=> D-Ribose 5-phosphate (R01057, EC 5.4.2.2). Catalysed by phosphoglucomutase: 100247590, 100266376.
Deoxyribose <=> 2-Deoxy-D-ribose 5-phosphate. 2-Deoxy-D-ribose 5-phosphate + ADP <=> Deoxyribose + ATP (R02750, EC 2.7.1.15). Catalysed by ribokinase: 100265800.

## Modules complete in this genome
Pentose phosphate pathway (Pentose phosphate cycle) (M00004)
PRPP biosynthesis, ribose-5P => PRPP (M00005)
Pentose phosphate pathway, oxidative phase, glucose-6P => ribulose-5P (M00006)
Pentose phosphate pathway, non-oxidative phase, fructose-6P => ribose-5P (M00007)
